Organism: Rattus norvegicus (translated from human by orthology)
Evidence: text mining, prediction, high-throughput screens or automatic expansion of pathway diagrams; not curated as such by hand

Text-mined or predicted regulation:
- Tp53 (Cellular tumor antigen p53) induces transcription of [this gene product] [ExTRI; PMID 21655246]
- Transcription factors without a cited paper, each regulates transcription of [this gene product]: A0A8I5ZMQ8 [ENCODE-proximal, PAZAR, DoRothEA confidence D]; E2f4, Egr1, Esr1, Ets1, Fos, Foxa1, Foxp1, Gata3, Mitf, Tfap2c [PAZAR, DoRothEA confidence D]; Pdx1, Pgr, Snapc4 [ReMap, DoRothEA confidence D]; Rad21 [ENCODE-proximal]

Target: Kcnh1
Identifier: Q63472
Protein name: Voltage-gated delayed rectifier potassium channel KCNH1